MapMan bin: Chromatin organisation > post-translational histone modification > PRC1 bifunctional histone ubiquitination and methylation reader complex > associated factors > regulatory protein (VAL)
Species: Medicago truncatula
Database: MapMan bin assignment (PLAZA 5.0)
Identifier: 12.3.6.2.3
Parent bin: Chromatin organisation > post-translational histone modification > PRC1 bifunctional histone ubiquitination and methylation reader complex > associated factors

Genes assigned to this bin (5):
Medtr2g011940, Medtr3g467380, Medtr4g028130, Medtr5g075410, Medtr7g073240
